D-alanine biosynthesis in Falseniella ignava CCUG 37419

Class: Amino-acid biosynthesis. Proteins placed by automatic annotation (unreviewed entries).

Sub-pathway: D-alanine from L-alanine
Step 1 of 1: alanine racemase (EC 5.1.1.1). Genes: HMPREF9707_00112 (K1MSC5)
  L-alanine = D-alanine [RHEA:20249]
